Organism: Chenopodium quinoa
Source: MapMan bin assignment (MapMan store resource 546)

Genes assigned to this bin (2):
- aur62015961-ra
- aur62021167-ra

MapMan bin: RNA processing > RNA modification > mRNA polyadenylation > Cleavage and Polyadenylation Specificity Factor (CPSF) complex > component CPSF100/Ydh1
Identifier: 16.2.2.2.2
Parent bin: RNA processing > RNA modification > mRNA polyadenylation > Cleavage and Polyadenylation Specificity Factor (CPSF) complex
